EMBL GEMs Weissella bombi R 53094: genome-scale metabolic model of Weissella bombi R 53094
Built automatically with CarveMe from the RefSeq genome (Machado et al. 2018, PMID 30192979).

The model has 1047 reactions, 796 metabolites and 411 genes. Metabolites by compartment: cytosol 571, extracellular space 136, periplasm 89.
The model file names no subsystems; reactions are grouped by the subsystem or pathway that their identifiers have in BiGG, VMH, KEGG or MetaCyc, so a group may be only a fragment of its pathway.

Subsystems (reactions, genes):
- Exchange and demand reactions: 135, 0
- Transport: 83, 71
- Cell Envelope Biosynthesis: 78, 24
- Alternate Carbon Metabolism: 75, 50
- Nucleotide Salvage Pathway: 68, 33
- Transport, Inner Membrane: 66, 27
- Glycerophospholipid metabolism: 55, 9
- Cofactor and Prosthetic Group Biosynthesis: 53, 44
- Transport, Outer Membrane Porin: 37, 2
- Membrane Lipid Metabolism: 32, 6
- Transport, extracellular: 31, 17
- Methionine Metabolism: 20, 6
- Purine and Pyrimidine Biosynthesis: 19, 14
- Tyrosine, Tryptophan, and Phenylalanine Metabolism: 18, 12
- Glycolysis / Gluconeogenesis: 17, 18
- Reactions with no subsystem: 14, 6
- Inorganic Ion Transport and Metabolism: 13, 4
- Oxidative Phosphorylation: 12, 10
- Pyruvate metabolism: 10, 9
- Carbohydrates and related molecules: 10, 9
- Arginine and proline metabolism: 9, 7
- Threonine and Lysine Metabolism: 9, 8
- Membrane Metabolism: 9, 0
- Valine, leucine, and isoleucine metabolism: 8, 2
- Amino acids and related molecules: 8, 6
- Pentose phosphate pathway: 8, 8
- Nucleotides and nucleic acids: 7, 2
- Butanoate metabolism: 6, 3
- Sterol Biosynthesis: 6, 3
- Purine metabolism: 5, 1
- Citric Acid Cycle: 5, 4
- Folate Metabolism: 5, 5
- PHAs Metabolism: 4, 0
- Lipids: 4, 0
- Nucleotide Metabolism: 4, 4
- Alanine and Aspartate Metabolism: 4, 4
- Methylglyoxal Metabolism: 4, 5
- Glycine and Serine Metabolism: 4, 3
- Vitamins and Cofactor Biosynthesis: 4, 2
- NAD Metabolism: 4, 2
- Transport, Outer Membrane: 3, 1
- Cysteine Metabolism: 3, 3
- ATP-driven transport: 3, 4
- Pyrimidine metabolism: 3, 2
- Folate biosynthesis: 3, 0
- Glyoxylate Metabolism: 3, 2
- Glycine, serine, alanine, and threonine metabolism: 3, 1
- Anaplerotic Reactions: 3, 4
- 1 2 Propanediol Catabolism: 2, 0
- Propanoate metabolism: 2, 0
- Glycerolipid metabolism: 2, 2
- Aromatic Compound degradation: 2, 1
- Membrane bioenergetics: 2, 3
- Fatty Acid Metabolism: 2, 0
- Polyprenyl Metabolism: 2, 1
- Energy Metabolism: 2, 0
- Galactose metabolism: 2, 2
- Glyoxylate and dicarboxylate metabolism: 2, 1
- Central Metabolism: 2, 1
- Mannitol Metabolism: 2, 1
- Biomass and maintenance functions: 2, 3
- TCA cycle: 2, 2
- Gluconeogenesis: 2, 0
- Pentose and glucuronate interconversions: 2, 1
- Ubiquinone and other terpenoid-quinone biosynthesis: 1, 1
- Urea cycle and metabolism of amino groups: 1, 0
- Carbohydrate Metabolism: 1, 1
- Pyruvate Met: 1, 1
- Nucleotides: 1, 1
- Murein Recycling: 1, 1
- Sulfur metabolism: 1, 0
- Alternate Carbon and Nitrogen source, Amines and Polyamines Metabolism: 1, 0
- Other Amino Acid Metabolism: 1, 1
- Fatty acid synthesis: 1, 0
- Fructose and mannose metabolism: 1, 1
- Glycine, serine and threonine metabolism: 1, 0
- One carbon pool by folate: 1, 0
- Glutamate metabolism: 1, 1
- Calvin cycle/Pentose phosphate pathway: 1, 0
- Glutathione metabolism: 1, 1
- Starch and sucrose metabolism: 1, 1
- Inositol phosphate metabolism: 1, 0
- Wood Ljungadhl Pathway: 1, 0
- Nicotinate and nicotinamide metabolism: 1, 1
- Amino Acid Metabolism: 1, 0
- Respiration: 1, 1
- Histidine metabolism: 1, 1
- Vitamin B6 metabolism: 1, 1
- Raffinose Metabolism: 1, 2
- Alternate Carbon source: 1, 1
- Thiamine metabolism: 1, 1
- Tryptophan metabolism: 1, 1

Biomass reaction Biomass reaction: 0.000215957 10-Formyltetrahydrofolate + 0.497466 L-Alanine + 0.000215957 S-Adenosyl-L-methionine + 0.286451 L-Arginine + 0.233442 L-Asparagine + 0.233442 L-Aspartate + 52.4155 ATP + 0.00504062 Calcium + 0.00504062 Chloride + 0.000557809 Coenzyme A + 9.68419e-05 Co2+ + 0.129292 CTP + 0.000686609 Cu2+ + 0.0886878 L-Cysteine + 0.0253397 DATP + 0.0261638 DCTP + 0.0261638 DGTP + 0.0253397 DTTP + 0.000215957 Flavin adenine dinucleotide oxidized + 0.00650293 Fe2+ + 0.00756142 Fe3+ + 0.254849 L-Glutamine + 0.254849 L-Glutamate + 0.59329 Glycine + 0.208303 GTP + 47.0666 H2O + 0.0917461 L-Histidine + 0.281354 L-Isoleucine + 0.189029 Potassium + 0.436303 L-Leucine + 0.332324 L-Lysine + 0.148832 L-Methionine + 0.00840103 Magnesium + 0.000215957 5,10-Methylenetetrahydrofolate + 0.000669178 Mn2+ + 9.68419e-05 Menaquinol 8 + 0.00177318 Nicotinamide adenine dinucleotide + 0.000432883 Nicotinamide adenine dinucleotide phosphate + 0.179414 L-Phenylalanine + 0.214074 L-Proline + 0.000215957 Pyridoxal 5'-phosphate + 0.000215957 Riboflavin + 0.208977 L-Serine + 0.004201 Sulfate + 0.000215957 5,6,7,8-Tetrahydrofolate + 0.000215957 Thiamine diphosphate + 0.245675 L-Threonine + 0.0550478 L-Tryptophan + 0.133541 L-Tyrosine + 0.0968419 Undecaprenyl-diphospho-N-acetylmuramoyl-(N-acetylglucosamine)-L-ala-D-glu-meso-2,6-diaminopimeloyl-D-ala-D-ala + 0.139553 UTP + 0.409798 L-Valine + 0.000330231 Zinc => 52.2462 ADP + 52.2462 H+ + 52.242 Phosphate + 0.749462 Diphosphate